Folate metabolism in Neisseria elongata subsp glycolytica ATCC 29315
Subsystem of AGORA2 Neisseria elongata subsp glycolytica ATCC 29315, a genome-scale metabolic model of Neisseria elongata subsp glycolytica ATCC 29315, version 2.01. It holds 30 reactions and 22 genes.
Reactions are grouped by the subsystem they have in other AGORA2 strains.

reaction | equation | compartment | EC | gene rule | PMID
4-amino-4-deoxychorismate synthase | chorismate + L-glutamine => 4-amino-4-deoxychorismate + L-glutamate | cytoplasm | 2.6.1.85 | 546263.3.2327_21.peg or 546263.3.561_22.peg | -
4-aminobenzoate synthase | 4-amino-4-deoxychorismate => 4-Aminobenzoate + H+ + Pyruvate | cytoplasm | 4.1.3.38 | 546263.3.561_22.peg | -
dihydropteroate synthase | 2-Amino-4-hydroxy-6-hydroxymethyl-7,8-dihydropteridine + 4-Aminobenzoate => Dihydropteroate + H2O | cytoplasm | 2.5.1.15 | g.2182.peg.304 | -
dihydrofolate synthase | ATP + Dihydropteroate + L-glutamate => ADP + 7,8-Dihydrofolate + H+ + phosphate | cytoplasm | 6.3.2.12 | 546263.3.1445_11_19.peg | -
dihydrofolate reductase | 7,8-Dihydrofolate + NADP+ <=> Folate + NADPH | cytoplasm | 1.5.1.3 | g.2182.peg.2586 | -
Dihydrofolate Reductase | 7,8-Dihydrofolate + H+ + NADPH <=> NADP+ + 5,6,7,8-Tetrahydrofolate | cytoplasm | 1.5.1.3 | 546263.3.394_12.peg | -
Folylpolyglutamate Synthetase | ATP + 4 L-glutamate + 5,6,7,8-Tetrahydrofolate => pentaglutamyl folate (THF) + ADP + 3 H2O + H+ + phosphate | cytoplasm | 6.3.2.17 | 546263.3.peg.1445 | -
TetrahydrofolateL-glutamate gamma-ligase (ADP-forming) | ATP + L-glutamate + 5,6,7,8-Tetrahydrofolate => ADP + H+ + phosphate + Tetrahydrofolyl-[Glu](2) | cytoplasm | 6.3.2.17 | 546263.3.1445_11_19.peg | -
Formate-Tetrahydrofolate Ligase | ATP + Formate + 5,6,7,8-Tetrahydrofolate => 10-Formyltetrahydrofolate + ADP + phosphate | cytoplasm | 6.3.2.17 | g.2182.peg.380 | -
Folylpolyglutamate Synthetase (10Fthf) | 10-Formyltetrahydrofolate + ATP + 4 L-glutamate => 10-formyltetrahydrofolate-[Glu](5) + ADP + 3 H2O + H+ + phosphate | cytoplasm | 6.3.2.17 | g.2182.peg.944 and g.2182.peg.944 | -
Methenyltetrahydrofolate Cyclohydrolase | H2O + 5,10-Methenyltetrahydrofolate <=> 10-Formyltetrahydrofolate + H+ | cytoplasm | 3.5.4.9 | g.2182.peg.380 or (g.2182.peg.1600 and g.2182.peg.1600) | -
Glutamate formiminotransferase (EC 2.1.2.5) @ Glutamate formyltransferase | 5-Formiminotetrahydrofolate + L-glutamate <=> N-Formimidoyl-L-glutamate + H+ + 5,6,7,8-Tetrahydrofolate | cytoplasm | 2.1.2.5 | g.2182.peg.2761 | -
Glycine Cleavage System | Glycine + NAD+ + 5,6,7,8-Tetrahydrofolate => CO2 + 5,10-Methylenetetrahydrofolate + NADH + Ammonium | cytoplasm | 2.1.2.10 | g.2182.peg.776 | -
methylenetetrahydrofolate reductase NADPH2 | 5-Methyltetrahydrofolate + NADP+ <=> 2 H+ + 5,10-Methylenetetrahydrofolate + NADPH | cytoplasm | 1.5.1.20 | g.2182.peg.1212 | -
Methylenetetrahydrofolate Dehydrogenase (NADP) | 5,10-Methylenetetrahydrofolate + NADP+ <=> 5,10-Methenyltetrahydrofolate + NADPH | cytoplasm | 1.5.1.5 | g.2182.peg.1600 and g.2182.peg.1600 | -
aminomethyltransferase | 5-formyltetrahydrofolate(2-) + H+ <=> H2O + 5,10-Methenyltetrahydrofolate | cytoplasm | - | g.2182.peg.776 | -
dihydropteroate synthase | 4-Aminobenzoate + 6-hydroxymethyl-dihydropterin pyrophosphate => Dihydropteroate + Diphosphate | cytoplasm | 2.5.1.15 | 546263.3.peg.1410 | -
dihydropteroate synthase | 2-Amino-4-hydroxy-6-hydroxymethyl-7,8-dihydropteridine diphosphate + 4-Aminobenzoate => Dihydropteroate + Diphosphate | cytoplasm | 2.5.1.15 | 546263.3.1410.peg | -
Meso-diaminopimelate D-dehydrogenase | meso-2,6-Diaminoheptanedioate + H2O + NADP+ <=> H+ + L-2-Amino-6-oxopimelate + NADPH + Ammonium | cytoplasm | 1.4.1.16 | 546263.3.2732.peg | -
Dihydroneopterin triphosphate pyrophosphatase | 7,8-dihydroneopterin 3-triphosphate(4-) + H2O => Dihydroneopterin monophosphate + H+ + Diphosphate | cytoplasm | 3.6.1.- | - | -
Dihydroneopterin monophosphate dephosphorylase | Dihydroneopterin monophosphate + H2O => Dihydroneopterin + phosphate | cytoplasm | 3.6.1.- | - | -
dihydroneopterin aldolase | Dihydroneopterin => 2-Amino-4-hydroxy-6-hydroxymethyl-7,8-dihydropteridine + glycolaldehyde | cytoplasm | 4.1.2.25 | 546263.3.2026_7.peg | -
2-amino-4-hydroxy-6-hydroxymethyldihydropteridine diphosphokinase | 2-Amino-4-hydroxy-6-hydroxymethyl-7,8-dihydropteridine + ATP => 2-Amino-4-hydroxy-6-hydroxymethyl-7,8-dihydropteridine diphosphate + AMP + H+ | cytoplasm | 2.7.6.3 | 546263.3.2657.peg | -
dihydroneopterin aldolase | Dihydroneopterin => 6-hydroxymethyl dihydropterin + glycolaldehyde | cytoplasm | 4.1.2.25 | 546263.3.peg.2026 | -
6-hydroxymethyl-dihydropterin pyrophosphokinase | 6-hydroxymethyl dihydropterin + ATP => 6-hydroxymethyl-dihydropterin pyrophosphate + AMP + H+ | cytoplasm | 2.7.6.3 | 546263.3.peg.2657 | -
5-Formethyltetrahydrofolate Cyclo-Ligase | 5-formyltetrahydrofolate(2-) + ATP => ADP + 5,10-Methenyltetrahydrofolate + phosphate | cytoplasm | 6.3.3.2 | g.2182.peg.1400 | -
GTP 7, 8-8, 9-Dihydrolase | GTP + H2O => Formamidopyrimidine nucleoside triphosphate | cytoplasm | 3.5.4.16 | g.2182.peg.941 | -
Formamidopyrimidine Nucleoside Triphosphate 7, 8-8, 9-Dihydrolase | Formamidopyrimidine nucleoside triphosphate + H2O => 2,5-Diaminopyrimidine nucleoside triphosphate + Formate + H+ | cytoplasm | 3.5.4.16 | g.2182.peg.941 | -
GTP 7, 8-8, 9-Dihydrolase | 2,5-Diaminopyrimidine nucleoside triphosphate => 2,5-Diamino-6-(5-triphosphoryl-3,4-trihydroxy-2-oxopentyl)- amino-4-oxopyrimidine | cytoplasm | 3.5.4.16 | g.2182.peg.941 | -
2-Amino-4-Hydroxy-6- (Erythro-1, 2, 3-Trihydroxypropyl) Dihydropteridine Triphosphate 7, 8-8, 9-Dihydrolase | 7,8-dihydroneopterin 3-triphosphate(4-) + H2O => 2,5-Diamino-6-(5-triphosphoryl-3,4-trihydroxy-2-oxopentyl)- amino-4-oxopyrimidine | cytoplasm | 3.5.4.16 | g.2182.peg.941 | -

Genes: 546263.3.561_22.peg, 546263.3.2327_21.peg, 546263.3.2732.peg, g.2182.peg.2586, 546263.3.394_12.peg, 546263.3.1445_11_19.peg, 546263.3.2026_7.peg, 546263.3.peg.2026, g.2182.peg.304, 546263.3.peg.1410, 546263.3.1410.peg, g.2182.peg.776, 546263.3.peg.1445, g.2182.peg.944, g.2182.peg.1400, g.2182.peg.380, g.2182.peg.2761, 546263.3.2657.peg, 546263.3.peg.2657, g.2182.peg.1212, g.2182.peg.1600, g.2182.peg.941